Organism: Mycolicibacterium cosmeticum. Proteins placed by automatic annotation (unreviewed entries).

Sub-pathway: 5-aminolevulinate from L-glutamyl-tRNA(Glu)
Step 1 of 2: glutamyl-tRNA reductase (EC 1.2.1.70). Genes: hemA (BN977_04324, W9B3Y8)
  (S)-4-amino-5-oxopentanoate + tRNA(Glu) + NADP(+) = L-glutamyl-tRNA(Glu) + NADPH + H(+) [RHEA:12344]
Step 2 of 2: glutamate-1-semialdehyde 2,1-aminomutase (EC 5.4.3.8). Genes: hemL (BN977_04350, W9B335)
  (S)-4-amino-5-oxopentanoate = 5-aminolevulinate [RHEA:14265]

Sub-pathway: coproporphyrinogen-III from 5-aminolevulinate
Step 1 of 4: porphobilinogen synthase (EC 4.2.1.24). Genes: BN977_04327 (W9AUL4)
  2 5-aminolevulinate = porphobilinogen + 2 H2O + H(+) [RHEA:24064]
Step 4 of 4: uroporphyrinogen decarboxylase (EC 4.1.1.37). Genes: hemE (BN977_05741, W9AYJ6)
  uroporphyrinogen III + 4 H(+) = coproporphyrinogen III + 4 CO2 [RHEA:19865]

Pathway: protoporphyrin-IX biosynthesis (porphyrin-containing compound metabolism) in Mycolicibacterium cosmeticum.
